RNA degradation - Liberibacter crescens
KEGG pathway lcc03018
Organism: Liberibacter crescens (Prokaryotes > Bacteria > Alphaproteobacteria > Liberibacter)
The steps and any description are KEGG's general ones. This genome's genes are matched to them by orthology.
Class: Genetic Information Processing > Folding, sorting and degradation

[Genes]
  B488_03400: Adenosine (5')-pentaphospho-(5'')-adenosine pyrophosphohydrolase [K08311; EC 3.6.1.-]
  B488_00750: Cytoplasmic axial filament protein CafA and Ribonuclease G [K08300; EC 3.1.26.12]
  B488_10990: Enolase [K01689; EC 4.2.1.11]
  B488_00350: Polyribonucleotide nucleotidyltransferase [K00962; EC 2.7.7.8]
  B488_11540: hypothetical protein [K05592; EC 5.6.2.7]
  B488_13780: Transcription termination factor Rho [K03628]
  B488_02720: Metallo-beta-lactamase family protein, RNA-specific [K12574; EC 3.1.-.-]
  B488_12030: Chaperone protein DnaK [K04043]
  B488_02560: Heat shock protein 60 family chaperone GroEL [K04077; EC 5.6.1.7]
  B488_10710: Polyphosphate kinase [K00937; EC 2.7.4.1]
  B488_07070: tRNA nucleotidyltransferase [K00970; EC 2.7.7.19]
